EMBL GEMs Spirosoma montaniterrae DY10: Transport, Outer Membrane Porin
Organism: Spirosoma montaniterrae DY10
79 reactions and 3 genes.
The model file names no subsystems; reactions are grouped by the subsystem or pathway that their identifiers have in BiGG, VMH, KEGG or MetaCyc, so a group may be only a fragment of its pathway.

1. 4-hydroxy-benzyl alcohol transport via diffusion (extracellular to periplasm) (4HBAtex)
   4-Hydroxy-benzyl alcohol [extracellular space] ⇌ 4-Hydroxy-benzyl alcohol [periplasm]
   Genes: WP_077129466.1

2. LalaDgluMdapDala (pentapeptide) transport via diffusion (extracellular to periplasm) (4PEPTtex)
   L-alanine-D-glutamate-meso-2,6-diaminoheptanedioate-D-alanine [extracellular space] ⇌ L-alanine-D-glutamate-meso-2,6-diaminoheptanedioate-D-alanine [periplasm]

3. 5-Dehydro-D-gluconate transport via diffusion (extracellular to periplasm) (5DGLCNtex)
   5-Dehydro-D-gluconate [extracellular space] ⇌ 5-Dehydro-D-gluconate [periplasm]

4. Acetate transport via diffusion (extracellular to periplasm) (ACtex)
   Acetate [extracellular space] ⇌ Acetate [periplasm]
   Genes: WP_077129466.1

5. Adenine transport via diffusion (extracellular to periplasm) (ADEtex)
   Adenine [extracellular space] ⇌ Adenine [periplasm]

6. D-alanyl-D-alanine (DalaDala) transport via diffusion (extracellular to periplasm) (ALAALAtex)
   D-Alanyl-D-alanine [extracellular space] ⇌ D-Alanyl-D-alanine [periplasm]

7. L-aspartate transport via diffusion (extracellular to periplasm) (ASPtex)
   L-Aspartate [extracellular space] ⇌ L-Aspartate [periplasm]

8. Butanesulfonate transport via diffusion (extracellular to periplasm) (BUTSO3tex)
   Butanesulfonate [extracellular space] ⇌ Butanesulfonate [periplasm]
   Genes: WP_077129466.1

9. Butyrate transport via diffusion (extracellular to periplasm) (BUTtex)
   Butyrate (n-C4:0) [extracellular space] ⇌ Butyrate (n-C4:0) [periplasm]
   Genes: WP_077129466.1

10. Calcium (Ca+2) transport via diffusion (extracellular to periplasm) (CA2tex), EC 3.6.3.8
   Calcium [extracellular space] ⇌ Calcium [periplasm]
   Genes: WP_077129466.1

11. Cadmium (Cd+2) transport via diffusion (extracellular to periplasm) (CD2tex)
   Cadmium [extracellular space] ⇌ Cadmium [periplasm]
   Genes: WP_077129466.1

12. Chloride (Cl-1) transport via diffusion (extracellular to periplasm) (CLtex)
   Chloride [extracellular space] ⇌ Chloride [periplasm]
   Genes: WP_077129466.1

13. CO2 transport via diffusion (extracellular to periplasm) (CO2tex)
   CO2 [extracellular space] ⇌ CO2 [periplasm]
   Genes: WP_077129466.1

14. Cobalt (Co+2) transport via diffusion (extracellular to periplasm) (COBALT2tex)
   Co2+ [extracellular space] ⇌ Co2+ [periplasm]
   Genes: WP_077129466.1

15. Copper (Cu+2) transport via diffusion (extracellular to periplasm) (CU2tex)
   Cu2+ [extracellular space] ⇌ Cu2+ [periplasm]
   Genes: WP_077129466.1

16. Copper (Cu+1) transport via diffusion (extracellular to periplasm) (CUtex)
   Cu+ [extracellular space] ⇌ Cu+ [periplasm]
   Genes: WP_077129466.1

17. L-cysteine transport via diffusion (extracellular to periplasm) (CYStex)
   L-Cysteine [extracellular space] ⇌ L-Cysteine [periplasm]

18. D-arabinose transport via diffusion (extracellular to periplasm) (DARBtex)
   D Arabinose [extracellular space] ⇌ D Arabinose [periplasm]
   Genes: WP_077133435.1

19. Decanoate transport via diffusion (extracellular to periplasm) (DCAtex)
   Decanoate (n-C10:0) [extracellular space] ⇌ Decanoate (n-C10:0) [periplasm]

20. Ethanesulfonate transport via diffusion (extracellular to periplasm) (ETHSO3tex)
   Ethanesulfonate [extracellular space] ⇌ Ethanesulfonate [periplasm]
   Genes: WP_077129466.1

21. Ethanol transport via diffusion (extracellular to periplasm) (ETOHtex)
   Ethanol [extracellular space] ⇌ Ethanol [periplasm]
   Genes: WP_077129466.1

22. Iron (II) transport via diffusion (extracellular to periplasm) (FE2tex)
   Fe2+ [extracellular space] ⇌ Fe2+ [periplasm]
   Genes: WP_077129466.1

23. Iron (III) transport via diffusion (extracellular to periplasm) (FE3tex)
   Fe3+ [extracellular space] ⇌ Fe3+ [periplasm]
   Genes: WP_077129466.1

24. Formamide transport via diffusion extracellular to periplasm (FOAMtex)
   Formamide [extracellular space] ⇌ Formamide [periplasm]

25. Formate transport via diffusion (extracellular to periplasm) (FORtex)
   Formate [extracellular space] ⇌ Formate [periplasm]
   Genes: WP_077129466.1

26. L-fucose transport via diffusion (extracellular to periplasm) (FUCtex)
   L-Fucose [extracellular space] ⇌ L-Fucose [periplasm]

27. Fumarate transport via diffusion (extracellular to periplasm) (FUMtex)
   Fumarate [extracellular space] ⇌ Fumarate [periplasm]

28. Glycero-3-phosphoethanolamine transport via diffusion (extracellular to periplasm) (G3PEtex)
   Sn-Glycero-3-phosphoethanolamine [extracellular space] ⇌ Sn-Glycero-3-phosphoethanolamine [periplasm]

29. L-galactonate transport via diffusion (extracellular to periplasm) (GALCTNLtex)
   L-Galactonate [extracellular space] ⇌ L-Galactonate [periplasm]

30. D-galactonate transport via diffusion (extracellular to periplasm) (GALCTNtex)
   D-Galactonate [extracellular space] ⇌ D-Galactonate [periplasm]

31. D-galacturonate transport via diffusion (extracellular to periplasm) (GALURtex)
   D-Galacturonate [extracellular space] ⇌ D-Galacturonate [periplasm]
   Genes: WP_077129466.1

32. D-glucuronat transport via diffusion (extracellular to periplasm) (GLCURtex)
   D-Glucuronate [extracellular space] ⇌ D-Glucuronate [periplasm]
   Genes: WP_077129466.1

33. Glycerol-3-phosphate transport via diffusion (extracellular to periplasm) (GLYC3Ptex)
   Glycerol 3-phosphate [extracellular space] ⇌ Glycerol 3-phosphate [periplasm]

34. Glycolate transport via diffusion (extracellular to periplasm) (GLYCLTtex)
   Glycolate [extracellular space] ⇌ Glycolate [periplasm]

35. Glycerol transport via diffusion (extracellular to periplasm) (GLYCtex)
   Glycerol [extracellular space] ⇌ Glycerol [periplasm]
   Genes: WP_077129466.1

36. H2O transport via diffusion (extracellular to periplasm) (H2Otex)
   H2O [extracellular space] ⇌ H2O [periplasm]
   Genes: WP_077129466.1 or WP_077131412.1 (can also be spontaneous)

37. H2s transport via diffusion (extracellular to periplasm) (H2Stex)
   Hydrogen sulfide [extracellular space] ⇌ Hydrogen sulfide [periplasm]

38. Hydrogen transport via diffusion (extracellular to periplasm) (H2tex)
   H2 [extracellular space] ⇌ H2 [periplasm]
   Genes: WP_077129466.1

39. Proton transport via diffusion (extracellular to periplasm) (Htex)
   H+ [extracellular space] ⇌ H+ [periplasm]
   Genes: WP_077129466.1

40. Hypoxanthine transport via diffusion (extracellular to periplasm) (HYXNtex)
   Hypoxanthine [extracellular space] ⇌ Hypoxanthine [periplasm]
   Genes: WP_077129466.1

41. L-idonate transport via diffusion (extracellular to periplasm) (IDONtex)
   L-Idonate [extracellular space] ⇌ L-Idonate [periplasm]

42. L-isoleucine transport via diffusion (extracellular to periplasm) (ILEtex)
   L-Isoleucine [extracellular space] ⇌ L-Isoleucine [periplasm]
   Genes: WP_077129466.1

43. Inositol transport via diffusion (extracellular to periplasm) (INSTtex)
   Myo-Inositol [extracellular space] ⇌ Myo-Inositol [periplasm]

44. Isethionate transport via diffusion (extracellular to periplasm) (ISETACtex)
   Isethionic acid [extracellular space] ⇌ Isethionic acid [periplasm]
   Genes: WP_077129466.1

45. Potassium transport via diffusion (extracellular to periplasm) (Ktex)
   Potassium [extracellular space] ⇌ Potassium [periplasm]
   Genes: WP_077129466.1

46. L-leucine transport via diffusion (extracellular to periplasm) (LEUtex)
   L-Leucine [extracellular space] ⇌ L-Leucine [periplasm]
   Genes: WP_077129466.1

47. L-lysine transport via diffusion (extracellular to periplasm) (LYStex)
   L-Lysine [extracellular space] ⇌ L-Lysine [periplasm]
   Genes: WP_077129466.1

48. L-Lyxose transport via diffusion (extracellular to periplasm) (LYXtex)
   L-Lyxose [extracellular space] ⇌ L-Lyxose [periplasm]

49. Malate transport via diffusion (extracellular to periplasm) (MALtex)
   L-Malate [extracellular space] ⇌ L-Malate [periplasm]

50. Methanol transport via diffusion (extracellular to periplasm) (MEOHtex)
   Methanol [extracellular space] ⇌ Methanol [periplasm]
   Genes: WP_077129466.1

51. Magnesium (Mg+2) transport via diffusion (extracellular to periplasm) (MG2tex)
   Magnesium [extracellular space] ⇌ Magnesium [periplasm]
   Genes: WP_077129466.1

52. Manganese (Mn+2) transport via diffusion (extracellular to periplasm) (MNtex)
   Mn2+ [extracellular space] ⇌ Mn2+ [periplasm]
   Genes: WP_077129466.1

53. Molybdate transport via diffusion (extracellular to periplasm) (MOBDtex)
   Molybdate [extracellular space] ⇌ Molybdate [periplasm]
   Genes: WP_077129466.1

54. Methanesulfonate transport via diffusion (extracellular to periplasm) (MSO3tex)
   Methanesulfonate [extracellular space] ⇌ Methanesulfonate [periplasm]
   Genes: WP_077129466.1

55. Sodium transport via diffusion (extracellular to periplasm) (NAtex)
   Sodium [extracellular space] ⇌ Sodium [periplasm]
   Genes: WP_077129466.1

56. Ammonia transport via diffusion (extracellular to periplasm) (NH4tex)
   Ammonium [extracellular space] ⇌ Ammonium [periplasm]
   Genes: WP_077129466.1 (can also be spontaneous)

57. Nickel transport via diffusion (extracellular to periplasm) (NI2tex)
   Nickel [extracellular space] ⇌ Nickel [periplasm]
   Genes: WP_077129466.1

58. Nitrite transport via diffusion (extracellular to periplasm) (NO2tex)
   Nitrite [extracellular space] ⇌ Nitrite [periplasm]
   Genes: WP_077129466.1

59. Nitrate transport via diffusion (extracellular to periplasm) (NO3tex)
   Nitrate [extracellular space] ⇌ Nitrate [periplasm]
   Genes: WP_077129466.1

60. Oxaloacetate transport via diffusion extracellular to periplasm (OAAtex), EC 5.3.2.2
   Oxaloacetate [extracellular space] ⇌ Oxaloacetate [periplasm]

61. Octanoate transport via diffusion (extracellular to periplasm) (OCTAtex)
   Octanoate (n-C8:0) [extracellular space] ⇌ Octanoate (n-C8:0) [periplasm]

62. Orotate transport via diffusion (extracellular to periplasm) (OROTtex)
   Orotate [extracellular space] ⇌ Orotate [periplasm]

63. Phenethylacetaldehyde transport via diffusion (extracellular to periplasm) (PACALDtex)
   Phenylacetaldehyde [extracellular space] ⇌ Phenylacetaldehyde [periplasm]

64. Phosphate transport via diffusion (extracellular to periplasm) (PItex)
   Phosphate [extracellular space] ⇌ Phosphate [periplasm]
   Genes: WP_077129466.1

65. Propionate transport via diffusion (PPAtex)
   Propionate (n-C3:0) [extracellular space] ⇌ Propionate (n-C3:0) [periplasm]
   Genes: WP_077129466.1

66. Putrescine transport via diffusion (extracellular to periplasm) (PTRCtex)
   Putrescine [extracellular space] ⇌ Putrescine [periplasm]

67. Pyruvate transport via diffusion (extracellular to periplasm) (PYRtex)
   Pyruvate [extracellular space] ⇌ Pyruvate [periplasm]
   Genes: WP_077129466.1

68. Ribose transport via diffusion (extracellular to periplasm) (RIBtex)
   D-Ribose [extracellular space] ⇌ D-Ribose [periplasm]

69. L-rhamnose transport via diffusion (extracellular to periplasm) (RMNtex)
   L-Rhamnose [extracellular space] ⇌ L-Rhamnose [periplasm]

70. Sulfite transport via diffusion (extracellular to periplasm) (SO3tex)
   Sulfite [extracellular space] ⇌ Sulfite [periplasm]
   Genes: WP_077129466.1

71. Sulfate transport via diffusion (extracellular to periplasm) (SO4tex)
   Sulfate [extracellular space] ⇌ Sulfate [periplasm]
   Genes: WP_077129466.1

72. Spermidine transport via diffusion (extracellular to periplasm) (SPMDtex)
   Spermidine [extracellular space] ⇌ Spermidine [periplasm]

73. Sulfoaceate transport via diffusion (extracellular to periplasm) (SULFACtex)
   Sulfoacetate [extracellular space] ⇌ Sulfoacetate [periplasm]
   Genes: WP_077129466.1

74. Taurine transport via diffusion (extracellular to periplasm) (TAURtex)
   Taurine [extracellular space] ⇌ Taurine [periplasm]
   Genes: WP_077129466.1

75. Trehalose transport via diffusion (extracellular to periplasm) (TREtex)
   Trehalose [extracellular space] ⇌ Trehalose [periplasm]

76. Thiosulfate transport via diffusion (extracellular to periplasm) (TSULtex)
   Thiosulfate [extracellular space] ⇌ Thiosulfate [periplasm]
   Genes: WP_077129466.1

77. L-valine transport via diffusion (extracellular to periplasm) (VALtex)
   L-Valine [extracellular space] ⇌ L-Valine [periplasm]
   Genes: WP_077129466.1

78. D-xylose transport via diffusion (extracellular to periplasm) (XYLtex)
   D-Xylose [extracellular space] ⇌ D-Xylose [periplasm]

79. Zinc (Zn+2) transport via diffusion (extracellular to periplasm) (Zn2tex)
   Zinc [extracellular space] ⇌ Zinc [periplasm]
   Genes: WP_077129466.1